phaeogem Undaria pinnatifida: docosahexaenoate biosynthesis I (lower eukaryotes)
Organism: Undaria pinnatifida
5 reactions and 14 genes.

1. RXN-12797
   a [glycerolipid](7Z,10Z,13Z,16Z,19Z)-docosapentaenoate + dioxygen + 2 a ferrocytochrome b5 + 2 H+ → a [glycerolipid]-(4Z,7Z,10Z,13Z,16Z,19Z)-docosahexaenoate + 2 a ferricytochrome b5 + 2 H2O  (cytosol)
   Genes: UNPIN0166CG0070

2. RXN-13443
   (5Z,8Z,11Z,14Z,17Z)-3-oxodocosapentaenoyl-CoA + NAD(P)H + H+ → (3R,5Z,8Z,11Z,14Z,17Z)-3-hydroxydocosapentaenoyl-CoA + NAD(P)+  (cytosol)
   Genes: (UNPIN0238CG0120 and UNPIN0238CG0130) or (UNPIN0223CG0030) or (UNPIN0253CG0310) or (UNPIN0223CG0020)

3. RXN-13444
   (3R,5Z,8Z,11Z,14Z,17Z)-3-hydroxydocosapentaenoyl-CoA → (2E,7Z,10Z,13Z,16Z,19Z)-docosahexaenoyl-CoA + H2O  (cytosol)
   Genes: (UNPIN0567CG0010) or (UNPIN2912CG0030)

4. RXN-13445
   (2E,7Z,10Z,13Z,16Z,19Z)-docosahexaenoyl-CoA + a reduced two electron carrier → (7Z,10Z,13Z,16Z,19Z)-docosapentaenoyl-CoA + an oxidized electron carrier  (cytosol)
   Genes: (UNPIN0419CG0050) or (UNPIN0131CG0130)

5. RXN-17688
   a [glycerolipid]-(5Z,8Z,11Z,14Z,17Z)-icosapentaenoate + coenzyme A ⇌ (5Z,8Z,11Z,14Z,17Z)-icosapentaenoyl-CoA + a glycerolipid  (cytosol)
   Genes: (UNPIN0171CG0100) or (UNPIN0081CG0220) or (UNPIN0032CG0030 and UNPIN0756CG0020)

Genes: UNPIN0166CG0070, UNPIN0238CG0120, UNPIN0238CG0130, UNPIN0223CG0030, UNPIN0253CG0310, UNPIN0223CG0020, UNPIN0567CG0010, UNPIN2912CG0030, UNPIN0419CG0050, UNPIN0131CG0130, UNPIN0171CG0100, UNPIN0081CG0220, UNPIN0032CG0030, UNPIN0756CG0020